Organism: Photobacterium galatheae. Proteins placed by automatic annotation (unreviewed entries).

Sub-pathway: protoheme from protoporphyrin-IX
Step 1 of 1: protoporphyrin ferrochelatase (EC 4.98.1.1); coproporphyrin ferrochelatase (EC 4.99.1.9). Genes: hemH (EA58_03200, A0A066RZX8)
  heme b + 2 H(+) = protoporphyrin IX + Fe(2+) [RHEA:22584]
  Fe-coproporphyrin III + 2 H(+) = coproporphyrin III + Fe(2+) [RHEA:49572]

Not placed at a step:
Other members. Genes: EA58_07775 (A0A066RP36)

Pathway: protoheme biosynthesis (porphyrin-containing compound metabolism) in Photobacterium galatheae.
